Pathway: Quorum sensing - Streptomyces spinosirectus
KEGG pathway sspn02024
Organism: Streptomyces spinosirectus (Prokaryotes > Bacteria > Actinomycetota > Streptomyces)
Projected from a reference pathway through KEGG orthologs, so not all of it need apply to this organism.
Class: Cellular Processes > Cellular community - prokaryotes

## Genes
* LXH13_10760: anthranilate synthase component I [K01657; EC 4.1.3.27]
* LXH13_11145: 3-deoxy-7-phosphoheptulonate synthase class II [K01626; EC 2.5.1.54]
* LXH13_25775: 3-deoxy-7-phosphoheptulonate synthase [K01626; EC 2.5.1.54]
* LXH13_11150: anthranilate synthase family protein [K13063; EC 2.6.1.86]
* LXH13_29580: response regulator [K07667]
* LXH13_18980: glutamate decarboxylase [K01580; EC 4.1.1.15]
* LXH13_28810: extracellular solute-binding protein [K02055]
* LXH13_32760: ABC transporter substrate-binding protein [K02055]
* LXH13_28825: ABC transporter permease subunit [K02053]
* LXH13_32770: ABC transporter permease [K02053]
* LXH13_28820: sugar ABC transporter permease [K02054]
* LXH13_32765: ABC transporter permease [K02054]
* LXH13_28815: ABC transporter ATP-binding protein [K02052]
* LXH13_32755: ABC transporter ATP-binding protein [K02052]
* LXH13_10505: branched-chain amino acid ABC transporter substrate-binding protein [K01999]
* LXH13_23085: ABC transporter substrate-binding protein [K01999]
* LXH13_10510: branched-chain amino acid ABC transporter permease [K01997]
* LXH13_31655: branched-chain amino acid ABC transporter permease [K01997]
* LXH13_10515: branched-chain amino acid ABC transporter permease [K01998]
* LXH13_31660: branched-chain amino acid ABC transporter permease [K01998]
* LXH13_10520: ABC transporter ATP-binding protein [K01995]
* LXH13_31650: ABC transporter ATP-binding protein [K01995]
* LXH13_08990: ATP-binding cassette domain-containing protein [K01996]
* LXH13_10525: ABC transporter ATP-binding protein [K01996]
* LXH13_31645: ABC transporter ATP-binding protein [K01996]
* LXH13_37835: N-acyl homoserine lactonase family protein [K13075; EC 3.1.1.81]
* LXH13_09740: pectate lyase [K01728; EC 4.2.2.2]
* LXH13_13330: M4 family metallopeptidase [K20273]
* LXH13_27500: M4 family metallopeptidase [K20273]
* LXH13_08620: AMP-binding protein [K01897; EC 6.2.1.3]
* LXH13_11215: AMP-dependent synthetase/ligase [K01897; EC 6.2.1.3]
* LXH13_11955: AMP-binding protein [K01897; EC 6.2.1.3]
* LXH13_13865: AMP-dependent synthetase/ligase [K01897; EC 6.2.1.3]
* LXH13_13970: acyl--CoA ligase [K01897; EC 6.2.1.3]
* LXH13_15200: AMP-binding protein [K01897; EC 6.2.1.3]
* LXH13_18230: AMP-dependent synthetase/ligase [K01897; EC 6.2.1.3]
* LXH13_18235: AMP-binding protein [K01897; EC 6.2.1.3]
* LXH13_32085: AMP-binding protein [K01897; EC 6.2.1.3]
* LXH13_02150: AMP-dependent synthetase/ligase [K01897; EC 6.2.1.3]
* LXH13_03005: acyl-CoA synthetase [K01897; EC 6.2.1.3]
* LXH13_19250: Crp/Fnr family transcriptional regulator [K10914]
* LXH13_21805: GTP cyclohydrolase II [K01497; EC 3.5.4.25]
* LXH13_25980: ABC transporter substrate-binding protein [K15580]
* LXH13_25985: ABC transporter permease [K15581]
* LXH13_25990: ABC transporter permease [K15582]
* LXH13_25995: ABC transporter ATP-binding protein [K15583]
* LXH13_26000: dipeptide ABC transporter ATP-binding protein [K10823]
* LXH13_08270: ABC transporter substrate-binding protein [K02035]
* LXH13_08275: ABC transporter substrate-binding protein [K02035]
* LXH13_12220: ABC transporter substrate-binding protein [K02035]
* LXH13_25890: ABC transporter substrate-binding protein [K02035]
* LXH13_25970: ABC transporter substrate-binding protein [K02035]
* LXH13_27695: ABC transporter substrate-binding protein [K02035]
* LXH13_30455: peptide ABC transporter substrate-binding protein [K02035]
* LXH13_38595: ABC transporter substrate-binding protein [K02035]
* LXH13_06565: ABC transporter substrate-binding protein [K02035]
* LXH13_13615: ABC transporter substrate-binding protein [K02035]
* LXH13_26285: ABC transporter substrate-binding protein [K02035]
* LXH13_13620: ABC transporter permease [K02033]
* LXH13_25895: ABC transporter permease [K02033]
* LXH13_25965: ABC transporter permease [K02033]
* LXH13_26295: ABC transporter permease [K02033]
* LXH13_27700: ABC transporter permease [K02033]
* LXH13_30450: ABC transporter permease [K02033]
* LXH13_38600: ABC transporter permease [K02033]
* LXH13_12225: ABC transporter permease subunit [K02034]
* LXH13_13625: dipeptide/oligopeptide/nickel ABC transporter permease/ATP-binding protein [K02031]
* LXH13_25885: ABC transporter permease [K02034]
* LXH13_25975: ABC transporter permease [K02034]
* LXH13_26290: ABC transporter permease [K02034]
* LXH13_27690: ABC transporter permease [K02034]
* LXH13_30445: ABC transporter permease [K02034]
* LXH13_38605: dipeptide/oligopeptide/nickel ABC transporter permease/ATP-binding protein [K02031]
* LXH13_12230: ABC transporter ATP-binding protein [K02031]
* LXH13_25900: ABC transporter ATP-binding protein [K02031]
* LXH13_25960: ABC transporter ATP-binding protein [K02031]
* LXH13_26300: ABC transporter ATP-binding protein [K02031]
* LXH13_27705: ABC transporter ATP-binding protein [K02031]
* LXH13_30440: ABC transporter ATP-binding protein [K02031]
* LXH13_04185: ABC transporter ATP-binding protein [K02031]
* LXH13_13630: ABC transporter ATP-binding protein [K02032]
* LXH13_25905: dipeptide ABC transporter ATP-binding protein [K02032]
* LXH13_25955: dipeptide ABC transporter ATP-binding protein [K02032]
* LXH13_27710: dipeptide ABC transporter ATP-binding protein [K02032]
* LXH13_38610: ABC transporter ATP-binding protein [K02032]
* LXH13_04180: ATP-binding cassette domain-containing protein [K02032]
* LXH13_15830: YidC/Oxa1 family membrane protein insertase [K03217]
* yidC (LXH13_20595): membrane protein insertase YidC [K03217]
* secE (LXH13_17485): preprotein translocase subunit SecE [K03073]
* secG (LXH13_10105): preprotein translocase subunit SecG [K03075]
* secY (LXH13_17300): preprotein translocase subunit SecY [K03076]
* yajC (LXH13_07500): preprotein translocase subunit YajC [K03210]
* secA (LXH13_24740): preprotein translocase subunit SecA [K03070; EC 7.4.2.8]
* ftsY (LXH13_28350): signal recognition particle-docking protein FtsY [K03110]
* ffh (LXH13_28380): signal recognition particle protein [K03106; EC 3.6.5.4]
* LXH13_32945: phospholipase C, phosphocholine-specific [K01114; EC 3.1.4.3]
* LXH13_04425: alkaline phosphatase family protein [K01114; EC 3.1.4.3]
* LXH13_21435: lantibiotic dehydratase [K20483; EC 3.13.2.4]
* LXH13_21440: lanthionine synthetase C family protein [K20484; EC 3.13.2.4]
